One subsystem of AGORA2 Escherichia sp 3 2 53FAA, a genome-scale metabolic model of Escherichia sp 3 2 53FAA, version 2.01: 3 reactions and 1 gene.

1. a-galactosidase (melibiose), EC 3.2.1.22
   Water + Melibiose -> D-Galactose + D-glucose  (cytosol)
   Genes: 469598.5.peg.3703

2. a-galactosidase (stachyose), EC 3.2.1.22
   Water + Stachyose <-> D-Galactose + Raffinose  (cytosol)
   Genes: 469598.5.peg.3703

3. Raffinose galactohydrolase, EC 3.2.1.22
   Water + Raffinose -> D-Galactose + Sucrose  (cytosol)
   Genes: 469598.5.peg.3703

Subsystem: Plant polysaccharide degradation